Organism: Anthoceros agrestis
Source: MapMan bin assignment (PLAZA 5.0)

Genes assigned to this bin (2):
- AagrBONN_evm.TU.Sc2ySwM_228.396
- AagrBONN_evm.TU.Sc2ySwM_117.962

MapMan bin: Nutrient uptake > sulfur assimilation > sulfate assimilation > ATP sulfurylase (APS)
Identifier: 25.2.1.1
Parent bin: Nutrient uptake > sulfur assimilation > sulfate assimilation
